Organism: Trifolium pratense
Source: MapMan bin assignment (PLAZA 5.0)

Genes assigned to this bin (3):
- TPR.G29651
- TPR.G29652
- TPR.G9225

MapMan bin: Solute transport > carrier-mediated transport > CDF superfamily > CaCA family > cation exchanger (NCL/EF-CAX)
Identifier: 24.2.9.1.4
Parent bin: Solute transport > carrier-mediated transport > CDF superfamily > CaCA family
